Protein assembly in Mus pahari
Subsystem of 10093 (GEMsforTrophicLevels), a genome-scale metabolic model of Mus pahari. It holds 25 reactions and 21 genes.

1. HMR_5151
   1827 ATP + 13 glycyl-tRNA(gly) + 1828 H2O + 63 L-alanyl-tRNA(ala) + 27 L-arginyl-tRNA(arg) + 17 L-asparaginyl-tRNA(asn) + 36 L-aspartyl-tRNA(asp) + 35 L-cysteinyl-tRNA(cys) + 20 L-glutaminyl-tRNA(gln) + 62 L-glutamyl-tRNA(glu) + 16 L-histidyl-tRNA(his) + 9 L-isoleucyl-tRNA(ile) + 64 L-leucyl-tRNA(leu) + 60 L-lysyl-tRNA(lys) + 7 L-methionyl-tRNA(met) + 35 L-phenylalanyl-tRNA(phe) + 24 L-prolyl-tRNA(pro) + 28 L-seryl-tRNA(ser) + 29 L-threonyl-tRNA(thr) + 2 L-tryptophanyl-tRNA(trp) + 19 L-tyrosyl-tRNA(tyr) + 43 L-valyl-tRNA(val) -> 1827 ADP + albumin + 2425 H+ + 1827 Pi + 63 tRNA(ala) + 27 tRNA(arg) + 17 tRNA(asn) + 36 tRNA(asp) + 35 tRNA(cys) + 20 tRNA(gln) + 62 tRNA(glu) + 13 tRNA(gly) + 16 tRNA(his) + 9 tRNA(ile) + 64 tRNA(leu) + 60 tRNA(lys) + 7 tRNA(met) + 35 tRNA(phe) + 24 tRNA(pro) + 28 tRNA(ser) + 29 tRNA(thr) + 2 tRNA(trp) + 19 tRNA(tyr) + 43 tRNA(val)  (cytosol)
   Genes: Alb

2. HMR_5152
   1269 ATP + 16 glycyl-tRNA(gly) + 1270 H2O + 34 L-alanyl-tRNA(ala) + 16 L-arginyl-tRNA(arg) + 19 L-asparaginyl-tRNA(asn) + 25 L-aspartyl-tRNA(asp) + 3 L-cysteinyl-tRNA(cys) + 17 L-glutaminyl-tRNA(gln) + 29 L-glutamyl-tRNA(glu) + 9 L-histidyl-tRNA(his) + 20 L-isoleucyl-tRNA(ile) + 59 L-leucyl-tRNA(leu) + 26 L-lysyl-tRNA(lys) + 14 L-methionyl-tRNA(met) + 25 L-phenylalanyl-tRNA(phe) + 16 L-prolyl-tRNA(pro) + 30 L-seryl-tRNA(ser) + 29 L-threonyl-tRNA(thr) + 3 L-tryptophanyl-tRNA(trp) + 9 L-tyrosyl-tRNA(tyr) + 24 L-valyl-tRNA(val) -> 1269 ADP + antichymotrypsin + 1680 H+ + 1269 Pi + 34 tRNA(ala) + 16 tRNA(arg) + 19 tRNA(asn) + 25 tRNA(asp) + 3 tRNA(cys) + 17 tRNA(gln) + 29 tRNA(glu) + 16 tRNA(gly) + 9 tRNA(his) + 20 tRNA(ile) + 59 tRNA(leu) + 26 tRNA(lys) + 14 tRNA(met) + 25 tRNA(phe) + 16 tRNA(pro) + 30 tRNA(ser) + 29 tRNA(thr) + 3 tRNA(trp) + 9 tRNA(tyr) + 24 tRNA(val)  (cytosol)
   Genes: LOC110325001 or MGP_PahariEiJ_G0029831 or LOC110324998 or LOC110324265 or LOC110324541

3. HMR_5153
   1254 ATP + 24 glycyl-tRNA(gly) + 1255 H2O + 26 L-alanyl-tRNA(ala) + 7 L-arginyl-tRNA(arg) + 19 L-asparaginyl-tRNA(asn) + 24 L-aspartyl-tRNA(asp) + 3 L-cysteinyl-tRNA(cys) + 18 L-glutaminyl-tRNA(gln) + 32 L-glutamyl-tRNA(glu) + 13 L-histidyl-tRNA(his) + 20 L-isoleucyl-tRNA(ile) + 51 L-leucyl-tRNA(leu) + 34 L-lysyl-tRNA(lys) + 10 L-methionyl-tRNA(met) + 27 L-phenylalanyl-tRNA(phe) + 19 L-prolyl-tRNA(pro) + 25 L-seryl-tRNA(ser) + 30 L-threonyl-tRNA(thr) + 3 L-tryptophanyl-tRNA(trp) + 6 L-tyrosyl-tRNA(tyr) + 27 L-valyl-tRNA(val) -> 1254 ADP + antitrypsin + 1657 H+ + 1254 Pi + 26 tRNA(ala) + 7 tRNA(arg) + 19 tRNA(asn) + 24 tRNA(asp) + 3 tRNA(cys) + 18 tRNA(gln) + 32 tRNA(glu) + 24 tRNA(gly) + 13 tRNA(his) + 20 tRNA(ile) + 51 tRNA(leu) + 34 tRNA(lys) + 10 tRNA(met) + 27 tRNA(phe) + 19 tRNA(pro) + 25 tRNA(ser) + 30 tRNA(thr) + 3 tRNA(trp) + 6 tRNA(tyr) + 27 tRNA(val)  (cytosol)
   Genes: MGP_PahariEiJ_G0029820 or LOC110324489 or MGP_PahariEiJ_G0029822 or LOC110324428 or MGP_PahariEiJ_G0029824

4. HMR_5154
   13683 ATP + 207 glycyl-tRNA(gly) + 13684 H2O + 275 L-alanyl-tRNA(ala) + 150 L-arginyl-tRNA(arg) + 247 L-asparaginyl-tRNA(asn) + 233 L-aspartyl-tRNA(asp) + 25 L-cysteinyl-tRNA(cys) + 230 L-glutaminyl-tRNA(gln) + 298 L-glutamyl-tRNA(glu) + 115 L-histidyl-tRNA(his) + 285 L-isoleucyl-tRNA(ile) + 533 L-leucyl-tRNA(leu) + 357 L-lysyl-tRNA(lys) + 79 L-methionyl-tRNA(met) + 224 L-phenylalanyl-tRNA(phe) + 171 L-prolyl-tRNA(pro) + 392 L-seryl-tRNA(ser) + 300 L-threonyl-tRNA(thr) + 37 L-tryptophanyl-tRNA(trp) + 151 L-tyrosyl-tRNA(tyr) + 252 L-valyl-tRNA(val) -> 13683 ADP + apoB100 + 18220 H+ + 13683 Pi + 275 tRNA(ala) + 150 tRNA(arg) + 247 tRNA(asn) + 233 tRNA(asp) + 25 tRNA(cys) + 230 tRNA(gln) + 298 tRNA(glu) + 207 tRNA(gly) + 115 tRNA(his) + 285 tRNA(ile) + 533 tRNA(leu) + 357 tRNA(lys) + 79 tRNA(met) + 224 tRNA(phe) + 171 tRNA(pro) + 392 tRNA(ser) + 300 tRNA(thr) + 37 tRNA(trp) + 151 tRNA(tyr) + 252 tRNA(val)  (cytosol)
   Genes: Apob

5. HMR_5155
   372 ATP + 6 glycyl-tRNA(gly) + 373 H2O + 11 L-alanyl-tRNA(ala) + 9 L-arginyl-tRNA(arg) + L-asparaginyl-tRNA(asn) + 8 L-aspartyl-tRNA(asp) + 2 L-cysteinyl-tRNA(cys) + 7 L-glutaminyl-tRNA(gln) + 5 L-glutamyl-tRNA(glu) + L-histidyl-tRNA(his) + 4 L-isoleucyl-tRNA(ile) + 20 L-leucyl-tRNA(leu) + 4 L-lysyl-tRNA(lys) + 5 L-methionyl-tRNA(met) + 3 L-phenylalanyl-tRNA(phe) + 9 L-prolyl-tRNA(pro) + 8 L-seryl-tRNA(ser) + 6 L-threonyl-tRNA(thr) + 4 L-tyrosyl-tRNA(tyr) + 11 L-valyl-tRNA(val) -> 372 ADP + apo-[ACP] + 496 H+ + 372 Pi + 11 tRNA(ala) + 9 tRNA(arg) + tRNA(asn) + 8 tRNA(asp) + 2 tRNA(cys) + 7 tRNA(gln) + 5 tRNA(glu) + 6 tRNA(gly) + tRNA(his) + 4 tRNA(ile) + 20 tRNA(leu) + 4 tRNA(lys) + 5 tRNA(met) + 3 tRNA(phe) + 9 tRNA(pro) + 8 tRNA(ser) + 6 tRNA(thr) + 4 tRNA(tyr) + 11 tRNA(val)  (cytosol)

6. HMR_5156
   261 ATP + 3 glycyl-tRNA(gly) + 262 H2O + 3 L-alanyl-tRNA(ala) + L-arginyl-tRNA(arg) + L-asparaginyl-tRNA(asn) + 13 L-aspartyl-tRNA(asp) + L-cysteinyl-tRNA(cys) + 3 L-glutaminyl-tRNA(gln) + 9 L-glutamyl-tRNA(glu) + L-histidyl-tRNA(his) + 8 L-isoleucyl-tRNA(ile) + 10 L-leucyl-tRNA(leu) + 7 L-lysyl-tRNA(lys) + 5 L-methionyl-tRNA(met) + 3 L-phenylalanyl-tRNA(phe) + 5 L-prolyl-tRNA(pro) + 3 L-seryl-tRNA(ser) + L-threonyl-tRNA(thr) + 4 L-tyrosyl-tRNA(tyr) + 6 L-valyl-tRNA(val) -> 261 ADP + 334 H+ + mitoApo-[ACP] + 261 Pi + 3 tRNA(ala) + tRNA(arg) + tRNA(asn) + 13 tRNA(asp) + tRNA(cys) + 3 tRNA(gln) + 9 tRNA(glu) + 3 tRNA(gly) + tRNA(his) + 8 tRNA(ile) + 10 tRNA(leu) + 7 tRNA(lys) + 5 tRNA(met) + 3 tRNA(phe) + 5 tRNA(pro) + 3 tRNA(ser) + tRNA(thr) + 4 tRNA(tyr) + 6 tRNA(val)  (cytosol)

7. HMR_5157
   249 ATP + 3 glycyl-tRNA(gly) + 250 H2O + 5 L-alanyl-tRNA(ala) + 4 L-arginyl-tRNA(arg) + L-asparaginyl-tRNA(asn) + 4 L-aspartyl-tRNA(asp) + 3 L-glutaminyl-tRNA(gln) + 8 L-glutamyl-tRNA(glu) + 4 L-isoleucyl-tRNA(ile) + 12 L-leucyl-tRNA(leu) + 9 L-lysyl-tRNA(lys) + 2 L-methionyl-tRNA(met) + 4 L-phenylalanyl-tRNA(phe) + 4 L-prolyl-tRNA(pro) + 9 L-seryl-tRNA(ser) + 3 L-threonyl-tRNA(thr) + L-tryptophanyl-tRNA(trp) + 7 L-valyl-tRNA(val) -> 249 ADP + apoC1 + 333 H+ + 249 Pi + 5 tRNA(ala) + 4 tRNA(arg) + tRNA(asn) + 4 tRNA(asp) + 3 tRNA(gln) + 8 tRNA(glu) + 3 tRNA(gly) + 4 tRNA(ile) + 12 tRNA(leu) + 9 tRNA(lys) + 2 tRNA(met) + 4 tRNA(phe) + 4 tRNA(pro) + 9 tRNA(ser) + 3 tRNA(thr) + tRNA(trp) + 7 tRNA(val)  (cytosol)
   Genes: Apoc1

8. HMR_5158
   303 ATP + 5 glycyl-tRNA(gly) + 304 H2O + 7 L-alanyl-tRNA(ala) + 2 L-arginyl-tRNA(arg) + L-asparaginyl-tRNA(asn) + 4 L-aspartyl-tRNA(asp) + 8 L-glutaminyl-tRNA(gln) + 8 L-glutamyl-tRNA(glu) + L-isoleucyl-tRNA(ile) + 15 L-leucyl-tRNA(leu) + 6 L-lysyl-tRNA(lys) + 3 L-methionyl-tRNA(met) + 4 L-phenylalanyl-tRNA(phe) + 5 L-prolyl-tRNA(pro) + 9 L-seryl-tRNA(ser) + 10 L-threonyl-tRNA(thr) + L-tryptophanyl-tRNA(trp) + 5 L-tyrosyl-tRNA(tyr) + 7 L-valyl-tRNA(val) -> 303 ADP + apoC2 + 400 H+ + 303 Pi + 7 tRNA(ala) + 2 tRNA(arg) + tRNA(asn) + 4 tRNA(asp) + 8 tRNA(gln) + 8 tRNA(glu) + 5 tRNA(gly) + tRNA(ile) + 15 tRNA(leu) + 6 tRNA(lys) + 3 tRNA(met) + 4 tRNA(phe) + 5 tRNA(pro) + 9 tRNA(ser) + 10 tRNA(thr) + tRNA(trp) + 5 tRNA(tyr) + 7 tRNA(val)  (cytosol)
   Genes: Apoc2

9. HMR_5159
   297 ATP + 3 glycyl-tRNA(gly) + 298 H2O + 15 L-alanyl-tRNA(ala) + 4 L-arginyl-tRNA(arg) + 7 L-aspartyl-tRNA(asp) + 6 L-glutaminyl-tRNA(gln) + 5 L-glutamyl-tRNA(glu) + L-histidyl-tRNA(his) + 11 L-leucyl-tRNA(leu) + 6 L-lysyl-tRNA(lys) + 3 L-methionyl-tRNA(met) + 4 L-phenylalanyl-tRNA(phe) + 3 L-prolyl-tRNA(pro) + 12 L-seryl-tRNA(ser) + 5 L-threonyl-tRNA(thr) + 3 L-tryptophanyl-tRNA(trp) + 2 L-tyrosyl-tRNA(tyr) + 9 L-valyl-tRNA(val) -> 297 ADP + apoC3 + 394 H+ + 297 Pi + 15 tRNA(ala) + 4 tRNA(arg) + 7 tRNA(asp) + 6 tRNA(gln) + 5 tRNA(glu) + 3 tRNA(gly) + tRNA(his) + 11 tRNA(leu) + 6 tRNA(lys) + 3 tRNA(met) + 4 tRNA(phe) + 3 tRNA(pro) + 12 tRNA(ser) + 5 tRNA(thr) + 3 tRNA(trp) + 2 tRNA(tyr) + 9 tRNA(val)  (cytosol)
   Genes: Apoc3

10. HMR_5160
   8022 ATP + 262 glycyl-tRNA(gly) + 8023 H2O + 134 L-alanyl-tRNA(ala) + 134 L-arginyl-tRNA(arg) + 138 L-asparaginyl-tRNA(asn) + 176 L-aspartyl-tRNA(asp) + 48 L-cysteinyl-tRNA(cys) + 110 L-glutaminyl-tRNA(gln) + 186 L-glutamyl-tRNA(glu) + 62 L-histidyl-tRNA(his) + 104 L-isoleucyl-tRNA(ile) + 166 L-leucyl-tRNA(leu) + 154 L-lysyl-tRNA(lys) + 48 L-methionyl-tRNA(met) + 98 L-phenylalanyl-tRNA(phe) + 114 L-prolyl-tRNA(pro) + 278 L-seryl-tRNA(ser) + 182 L-threonyl-tRNA(thr) + 60 L-tryptophanyl-tRNA(trp) + 98 L-tyrosyl-tRNA(tyr) + 122 L-valyl-tRNA(val) -> 8022 ADP + fibrinogen + 10622 H+ + 8022 Pi + 134 tRNA(ala) + 134 tRNA(arg) + 138 tRNA(asn) + 176 tRNA(asp) + 48 tRNA(cys) + 110 tRNA(gln) + 186 tRNA(glu) + 262 tRNA(gly) + 62 tRNA(his) + 104 tRNA(ile) + 166 tRNA(leu) + 154 tRNA(lys) + 48 tRNA(met) + 98 tRNA(phe) + 114 tRNA(pro) + 278 tRNA(ser) + 182 tRNA(thr) + 60 tRNA(trp) + 98 tRNA(tyr) + 122 tRNA(val)  (cytosol)
   Genes: Fga

11. HMR_5161
   1218 ATP + 31 glycyl-tRNA(gly) + 1219 H2O + 30 L-alanyl-tRNA(ala) + 9 L-arginyl-tRNA(arg) + 21 L-asparaginyl-tRNA(asn) + 25 L-aspartyl-tRNA(asp) + 12 L-cysteinyl-tRNA(cys) + 17 L-glutaminyl-tRNA(gln) + 25 L-glutamyl-tRNA(glu) + 13 L-histidyl-tRNA(his) + 18 L-isoleucyl-tRNA(ile) + 31 L-leucyl-tRNA(leu) + 35 L-lysyl-tRNA(lys) + 5 L-methionyl-tRNA(met) + 8 L-phenylalanyl-tRNA(phe) + 21 L-prolyl-tRNA(pro) + 18 L-seryl-tRNA(ser) + 22 L-threonyl-tRNA(thr) + 8 L-tryptophanyl-tRNA(trp) + 21 L-tyrosyl-tRNA(tyr) + 36 L-valyl-tRNA(val) -> 1218 ADP + 1618 H+ + haptoglobin + 1218 Pi + 30 tRNA(ala) + 9 tRNA(arg) + 21 tRNA(asn) + 25 tRNA(asp) + 12 tRNA(cys) + 17 tRNA(gln) + 25 tRNA(glu) + 31 tRNA(gly) + 13 tRNA(his) + 18 tRNA(ile) + 31 tRNA(leu) + 35 tRNA(lys) + 5 tRNA(met) + 8 tRNA(phe) + 21 tRNA(pro) + 18 tRNA(ser) + 22 tRNA(thr) + 8 tRNA(trp) + 21 tRNA(tyr) + 36 tRNA(val)  (cytosol)

12. HMR_5162
   2430 ATP + 62 glycyl-tRNA(gly) + 2431 H2O + 37 L-alanyl-tRNA(ala) + 42 L-arginyl-tRNA(arg) + 40 L-asparaginyl-tRNA(asn) + 36 L-aspartyl-tRNA(asp) + 48 L-cysteinyl-tRNA(cys) + 31 L-glutaminyl-tRNA(gln) + 56 L-glutamyl-tRNA(glu) + 24 L-histidyl-tRNA(his) + 22 L-isoleucyl-tRNA(ile) + 48 L-leucyl-tRNA(leu) + 49 L-lysyl-tRNA(lys) + 11 L-methionyl-tRNA(met) + 21 L-phenylalanyl-tRNA(phe) + 69 L-prolyl-tRNA(pro) + 56 L-seryl-tRNA(ser) + 61 L-threonyl-tRNA(thr) + 19 L-tryptophanyl-tRNA(trp) + 30 L-tyrosyl-tRNA(tyr) + 48 L-valyl-tRNA(val) -> 2430 ADP + 3239 H+ + 2430 Pi + plasminogen + 37 tRNA(ala) + 42 tRNA(arg) + 40 tRNA(asn) + 36 tRNA(asp) + 48 tRNA(cys) + 31 tRNA(gln) + 56 tRNA(glu) + 62 tRNA(gly) + 24 tRNA(his) + 22 tRNA(ile) + 48 tRNA(leu) + 49 tRNA(lys) + 11 tRNA(met) + 21 tRNA(phe) + 69 tRNA(pro) + 56 tRNA(ser) + 61 tRNA(thr) + 19 tRNA(trp) + 30 tRNA(tyr) + 48 tRNA(val)  (cytosol)
   Genes: Plg

13. HMR_5163
   1866 ATP + 49 glycyl-tRNA(gly) + 1867 H2O + 42 L-alanyl-tRNA(ala) + 44 L-arginyl-tRNA(arg) + 25 L-asparaginyl-tRNA(asn) + 35 L-aspartyl-tRNA(asp) + 26 L-cysteinyl-tRNA(cys) + 26 L-glutaminyl-tRNA(gln) + 51 L-glutamyl-tRNA(glu) + 13 L-histidyl-tRNA(his) + 22 L-isoleucyl-tRNA(ile) + 51 L-leucyl-tRNA(leu) + 29 L-lysyl-tRNA(lys) + 9 L-methionyl-tRNA(met) + 21 L-phenylalanyl-tRNA(phe) + 33 L-prolyl-tRNA(pro) + 38 L-seryl-tRNA(ser) + 36 L-threonyl-tRNA(thr) + 14 L-tryptophanyl-tRNA(trp) + 21 L-tyrosyl-tRNA(tyr) + 37 L-valyl-tRNA(val) -> 1866 ADP + 2475 H+ + 1866 Pi + prothrombin + 42 tRNA(ala) + 44 tRNA(arg) + 25 tRNA(asn) + 35 tRNA(asp) + 26 tRNA(cys) + 26 tRNA(gln) + 51 tRNA(glu) + 49 tRNA(gly) + 13 tRNA(his) + 22 tRNA(ile) + 51 tRNA(leu) + 29 tRNA(lys) + 9 tRNA(met) + 21 tRNA(phe) + 33 tRNA(pro) + 38 tRNA(ser) + 36 tRNA(thr) + 14 tRNA(trp) + 21 tRNA(tyr) + 37 tRNA(val)  (cytosol)
   Genes: F2

14. HMR_5164
   2094 ATP + 52 glycyl-tRNA(gly) + 2095 H2O + 61 L-alanyl-tRNA(ala) + 27 L-arginyl-tRNA(arg) + 34 L-asparaginyl-tRNA(asn) + 45 L-aspartyl-tRNA(asp) + 40 L-cysteinyl-tRNA(cys) + 17 L-glutaminyl-tRNA(gln) + 42 L-glutamyl-tRNA(glu) + 19 L-histidyl-tRNA(his) + 15 L-isoleucyl-tRNA(ile) + 65 L-leucyl-tRNA(leu) + 58 L-lysyl-tRNA(lys) + 10 L-methionyl-tRNA(met) + 28 L-phenylalanyl-tRNA(phe) + 32 L-prolyl-tRNA(pro) + 41 L-seryl-tRNA(ser) + 30 L-threonyl-tRNA(thr) + 8 L-tryptophanyl-tRNA(trp) + 26 L-tyrosyl-tRNA(tyr) + 48 L-valyl-tRNA(val) -> [apotransferin] + 2094 ADP + 2790 H+ + 2094 Pi + 61 tRNA(ala) + 27 tRNA(arg) + 34 tRNA(asn) + 45 tRNA(asp) + 40 tRNA(cys) + 17 tRNA(gln) + 42 tRNA(glu) + 52 tRNA(gly) + 19 tRNA(his) + 15 tRNA(ile) + 65 tRNA(leu) + 58 tRNA(lys) + 10 tRNA(met) + 28 tRNA(phe) + 32 tRNA(pro) + 41 tRNA(ser) + 30 tRNA(thr) + 8 tRNA(trp) + 26 tRNA(tyr) + 48 tRNA(val)  (cytosol)
   Genes: Tfrc

15. HMR_5165
   951 ATP + 18 glycyl-tRNA(gly) + 952 H2O + 39 L-alanyl-tRNA(ala) + 34 L-arginyl-tRNA(arg) + L-asparaginyl-tRNA(asn) + 11 L-aspartyl-tRNA(asp) + 2 L-cysteinyl-tRNA(cys) + 32 L-glutaminyl-tRNA(gln) + 40 L-glutamyl-tRNA(glu) + 2 L-histidyl-tRNA(his) + 2 L-isoleucyl-tRNA(ile) + 41 L-leucyl-tRNA(leu) + 13 L-lysyl-tRNA(lys) + 8 L-methionyl-tRNA(met) + 4 L-phenylalanyl-tRNA(phe) + 8 L-prolyl-tRNA(pro) + 14 L-seryl-tRNA(ser) + 12 L-threonyl-tRNA(thr) + 8 L-tryptophanyl-tRNA(trp) + 4 L-tyrosyl-tRNA(tyr) + 24 L-valyl-tRNA(val) -> 951 ADP + apoE + 1264 H+ + 951 Pi + 39 tRNA(ala) + 34 tRNA(arg) + tRNA(asn) + 11 tRNA(asp) + 2 tRNA(cys) + 32 tRNA(gln) + 40 tRNA(glu) + 18 tRNA(gly) + 2 tRNA(his) + 2 tRNA(ile) + 41 tRNA(leu) + 13 tRNA(lys) + 8 tRNA(met) + 4 tRNA(phe) + 8 tRNA(pro) + 14 tRNA(ser) + 12 tRNA(thr) + 8 tRNA(trp) + 4 tRNA(tyr) + 24 tRNA(val)  (cytosol)
   Genes: Apoe

16. HMR_5166, EC 3.4.24.19
   801 ATP + 11 glycyl-tRNA(gly) + 802 H2O + 23 L-alanyl-tRNA(ala) + 17 L-arginyl-tRNA(arg) + 5 L-asparaginyl-tRNA(asn) + 16 L-aspartyl-tRNA(asp) + 19 L-glutaminyl-tRNA(gln) + 30 L-glutamyl-tRNA(glu) + 6 L-histidyl-tRNA(his) + 41 L-leucyl-tRNA(leu) + 22 L-lysyl-tRNA(lys) + 4 L-methionyl-tRNA(met) + 8 L-phenylalanyl-tRNA(phe) + 10 L-prolyl-tRNA(pro) + 16 L-seryl-tRNA(ser) + 12 L-threonyl-tRNA(thr) + 5 L-tryptophanyl-tRNA(trp) + 7 L-tyrosyl-tRNA(tyr) + 15 L-valyl-tRNA(val) -> 801 ADP + apoA1 + 1061 H+ + 801 Pi + 23 tRNA(ala) + 17 tRNA(arg) + 5 tRNA(asn) + 16 tRNA(asp) + 19 tRNA(gln) + 30 tRNA(glu) + 11 tRNA(gly) + 6 tRNA(his) + 41 tRNA(leu) + 22 tRNA(lys) + 4 tRNA(met) + 8 tRNA(phe) + 10 tRNA(pro) + 16 tRNA(ser) + 12 tRNA(thr) + 5 tRNA(trp) + 7 tRNA(tyr) + 15 tRNA(val)  (cytosol)
   Genes: Bmp1

17. HMR_5167
   315 ATP + 5 glycyl-tRNA(gly) + 316 H2O + 8 L-alanyl-tRNA(ala) + 3 L-asparaginyl-tRNA(asn) + 7 L-aspartyl-tRNA(asp) + 5 L-cysteinyl-tRNA(cys) + 5 L-glutaminyl-tRNA(gln) + 10 L-glutamyl-tRNA(glu) + L-histidyl-tRNA(his) + 4 L-isoleucyl-tRNA(ile) + 6 L-leucyl-tRNA(leu) + 12 L-lysyl-tRNA(lys) + 3 L-methionyl-tRNA(met) + 9 L-phenylalanyl-tRNA(phe) + 3 L-prolyl-tRNA(pro) + 7 L-seryl-tRNA(ser) + 4 L-threonyl-tRNA(thr) + L-tryptophanyl-tRNA(trp) + L-tyrosyl-tRNA(tyr) + 11 L-valyl-tRNA(val) -> 315 ADP + 415 H+ + 315 Pi + thioredoxin + 8 tRNA(ala) + 3 tRNA(asn) + 7 tRNA(asp) + 5 tRNA(cys) + 5 tRNA(gln) + 10 tRNA(glu) + 5 tRNA(gly) + tRNA(his) + 4 tRNA(ile) + 6 tRNA(leu) + 12 tRNA(lys) + 3 tRNA(met) + 9 tRNA(phe) + 3 tRNA(pro) + 7 tRNA(ser) + 4 tRNA(thr) + tRNA(trp) + tRNA(tyr) + 11 tRNA(val)  (cytosol)
   Evidence: PMID 14702039, 15164053, 16097034, 1874447, 1998498, 2176490, 2785919, 3170595

18. HMR_5168
   498 ATP + 10 glycyl-tRNA(gly) + 499 H2O + 11 L-alanyl-tRNA(ala) + 9 L-arginyl-tRNA(arg) + 4 L-asparaginyl-tRNA(asn) + 12 L-aspartyl-tRNA(asp) + 3 L-cysteinyl-tRNA(cys) + 10 L-glutaminyl-tRNA(gln) + 6 L-glutamyl-tRNA(glu) + 3 L-histidyl-tRNA(his) + 9 L-isoleucyl-tRNA(ile) + 15 L-leucyl-tRNA(leu) + 11 L-lysyl-tRNA(lys) + 4 L-methionyl-tRNA(met) + 6 L-phenylalanyl-tRNA(phe) + 12 L-prolyl-tRNA(pro) + 8 L-seryl-tRNA(ser) + 12 L-threonyl-tRNA(thr) + 2 L-tryptophanyl-tRNA(trp) + 2 L-tyrosyl-tRNA(tyr) + 17 L-valyl-tRNA(val) -> 498 ADP + 666 H+ + mitothioredoxin + 498 Pi + 11 tRNA(ala) + 9 tRNA(arg) + 4 tRNA(asn) + 12 tRNA(asp) + 3 tRNA(cys) + 10 tRNA(gln) + 6 tRNA(glu) + 10 tRNA(gly) + 3 tRNA(his) + 9 tRNA(ile) + 15 tRNA(leu) + 11 tRNA(lys) + 4 tRNA(met) + 6 tRNA(phe) + 12 tRNA(pro) + 8 tRNA(ser) + 12 tRNA(thr) + 2 tRNA(trp) + 2 tRNA(tyr) + 17 tRNA(val)  (cytosol)
   Evidence: PMID 10591208, 12032145, 12080052, 15461802, 15489334, 16195549

19. HMR_5169
   855 ATP + 21 glycyl-tRNA(gly) + 856 H2O + 21 L-alanyl-tRNA(ala) + 20 L-arginyl-tRNA(arg) + 11 L-asparaginyl-tRNA(asn) + 10 L-aspartyl-tRNA(asp) + 5 L-cysteinyl-tRNA(cys) + 17 L-glutaminyl-tRNA(gln) + 22 L-glutamyl-tRNA(glu) + 6 L-histidyl-tRNA(his) + 10 L-isoleucyl-tRNA(ile) + 31 L-leucyl-tRNA(leu) + 19 L-lysyl-tRNA(lys) + 12 L-methionyl-tRNA(met) + 6 L-phenylalanyl-tRNA(phe) + 12 L-prolyl-tRNA(pro) + 20 L-seryl-tRNA(ser) + 12 L-threonyl-tRNA(thr) + 5 L-tryptophanyl-tRNA(trp) + 4 L-tyrosyl-tRNA(tyr) + 21 L-valyl-tRNA(val) -> 855 ADP + 1147 H+ + 855 Pi + STAR + 21 tRNA(ala) + 20 tRNA(arg) + 11 tRNA(asn) + 10 tRNA(asp) + 5 tRNA(cys) + 17 tRNA(gln) + 22 tRNA(glu) + 21 tRNA(gly) + 6 tRNA(his) + 10 tRNA(ile) + 31 tRNA(leu) + 19 tRNA(lys) + 12 tRNA(met) + 6 tRNA(phe) + 12 tRNA(pro) + 20 tRNA(ser) + 12 tRNA(thr) + 5 tRNA(trp) + 4 tRNA(tyr) + 21 tRNA(val)  (cytosol)

20. HMR_5170
   579 ATP + 13 glycyl-tRNA(gly) + 580 H2O + 10 L-alanyl-tRNA(ala) + 4 L-arginyl-tRNA(arg) + 3 L-asparaginyl-tRNA(asn) + 9 L-aspartyl-tRNA(asp) + 8 L-cysteinyl-tRNA(cys) + 4 L-glutaminyl-tRNA(gln) + 11 L-glutamyl-tRNA(glu) + 3 L-histidyl-tRNA(his) + 12 L-isoleucyl-tRNA(ile) + 28 L-leucyl-tRNA(leu) + 11 L-lysyl-tRNA(lys) + 4 L-methionyl-tRNA(met) + 5 L-phenylalanyl-tRNA(phe) + 19 L-prolyl-tRNA(pro) + 20 L-seryl-tRNA(ser) + 10 L-threonyl-tRNA(thr) + 3 L-tryptophanyl-tRNA(trp) + 4 L-tyrosyl-tRNA(tyr) + 12 L-valyl-tRNA(val) -> 579 ADP + GM2A + 767 H+ + 579 Pi + 10 tRNA(ala) + 4 tRNA(arg) + 3 tRNA(asn) + 9 tRNA(asp) + 8 tRNA(cys) + 4 tRNA(gln) + 11 tRNA(glu) + 13 tRNA(gly) + 3 tRNA(his) + 12 tRNA(ile) + 28 tRNA(leu) + 11 tRNA(lys) + 4 tRNA(met) + 5 tRNA(phe) + 19 tRNA(pro) + 20 tRNA(ser) + 10 tRNA(thr) + 3 tRNA(trp) + 4 tRNA(tyr) + 12 tRNA(val)  (cytosol)

21. HMR_5171
   975 ATP + 28 glycyl-tRNA(gly) + 976 H2O + 38 L-alanyl-tRNA(ala) + 23 L-arginyl-tRNA(arg) + 5 L-asparaginyl-tRNA(asn) + 14 L-aspartyl-tRNA(asp) + 6 L-cysteinyl-tRNA(cys) + 7 L-glutaminyl-tRNA(gln) + 15 L-glutamyl-tRNA(glu) + 10 L-histidyl-tRNA(his) + 6 L-isoleucyl-tRNA(ile) + 37 L-leucyl-tRNA(leu) + 14 L-lysyl-tRNA(lys) + 14 L-methionyl-tRNA(met) + 10 L-phenylalanyl-tRNA(phe) + 26 L-prolyl-tRNA(pro) + 25 L-seryl-tRNA(ser) + 10 L-threonyl-tRNA(thr) + 3 L-tryptophanyl-tRNA(trp) + 14 L-tyrosyl-tRNA(tyr) + 20 L-valyl-tRNA(val) -> 975 ADP + apocytochrome-C + 1308 H+ + 975 Pi + 38 tRNA(ala) + 23 tRNA(arg) + 5 tRNA(asn) + 14 tRNA(asp) + 6 tRNA(cys) + 7 tRNA(gln) + 15 tRNA(glu) + 28 tRNA(gly) + 10 tRNA(his) + 6 tRNA(ile) + 37 tRNA(leu) + 14 tRNA(lys) + 14 tRNA(met) + 10 tRNA(phe) + 26 tRNA(pro) + 25 tRNA(ser) + 10 tRNA(thr) + 3 tRNA(trp) + 14 tRNA(tyr) + 20 tRNA(val)  (cytosol)

22. HMR_5172
   1050 ATP + 18 glycyl-tRNA(gly) + 1051 H2O + 22 L-alanyl-tRNA(ala) + 12 L-arginyl-tRNA(arg) + 12 L-asparaginyl-tRNA(asn) + 26 L-aspartyl-tRNA(asp) + 6 L-cysteinyl-tRNA(cys) + 14 L-glutaminyl-tRNA(gln) + 15 L-glutamyl-tRNA(glu) + 9 L-histidyl-tRNA(his) + 12 L-isoleucyl-tRNA(ile) + 39 L-leucyl-tRNA(leu) + 18 L-lysyl-tRNA(lys) + 8 L-methionyl-tRNA(met) + 20 L-phenylalanyl-tRNA(phe) + 15 L-prolyl-tRNA(pro) + 31 L-seryl-tRNA(ser) + 25 L-threonyl-tRNA(thr) + 7 L-tryptophanyl-tRNA(trp) + 13 L-tyrosyl-tRNA(tyr) + 28 L-valyl-tRNA(val) -> 1050 ADP + glycogenin + 1389 H+ + 1050 Pi + 22 tRNA(ala) + 12 tRNA(arg) + 12 tRNA(asn) + 26 tRNA(asp) + 6 tRNA(cys) + 14 tRNA(gln) + 15 tRNA(glu) + 18 tRNA(gly) + 9 tRNA(his) + 12 tRNA(ile) + 39 tRNA(leu) + 18 tRNA(lys) + 8 tRNA(met) + 20 tRNA(phe) + 15 tRNA(pro) + 31 tRNA(ser) + 25 tRNA(thr) + 7 tRNA(trp) + 13 tRNA(tyr) + 28 tRNA(val)  (cytosol)
   Evidence: PMID 10395894, 10721716, 15489334, 8602861, 8661012

23. HMR_5173
   1404 ATP + 28 glycyl-tRNA(gly) + 1405 H2O + 31 L-alanyl-tRNA(ala) + 19 L-arginyl-tRNA(arg) + 19 L-asparaginyl-tRNA(asn) + 27 L-aspartyl-tRNA(asp) + 19 L-cysteinyl-tRNA(cys) + 16 L-glutaminyl-tRNA(gln) + 34 L-glutamyl-tRNA(glu) + 13 L-histidyl-tRNA(his) + 29 L-isoleucyl-tRNA(ile) + 47 L-leucyl-tRNA(leu) + 33 L-lysyl-tRNA(lys) + 15 L-methionyl-tRNA(met) + 22 L-phenylalanyl-tRNA(phe) + 20 L-prolyl-tRNA(pro) + 37 L-seryl-tRNA(ser) + 18 L-threonyl-tRNA(thr) + 14 L-tyrosyl-tRNA(tyr) + 27 L-valyl-tRNA(val) -> 1404 ADP + 1863 H+ + 1404 Pi + PPARA + 31 tRNA(ala) + 19 tRNA(arg) + 19 tRNA(asn) + 27 tRNA(asp) + 19 tRNA(cys) + 16 tRNA(gln) + 34 tRNA(glu) + 28 tRNA(gly) + 13 tRNA(his) + 29 tRNA(ile) + 47 tRNA(leu) + 33 tRNA(lys) + 15 tRNA(met) + 22 tRNA(phe) + 20 tRNA(pro) + 37 tRNA(ser) + 18 tRNA(thr) + 14 tRNA(tyr) + 27 tRNA(val)  (cytosol)

24. HMR_5174
   1425 ATP + 32 glycyl-tRNA(gly) + 1426 H2O + 34 L-alanyl-tRNA(ala) + 22 L-arginyl-tRNA(arg) + 20 L-asparaginyl-tRNA(asn) + 22 L-aspartyl-tRNA(asp) + 10 L-cysteinyl-tRNA(cys) + 13 L-glutaminyl-tRNA(gln) + 31 L-glutamyl-tRNA(glu) + 16 L-histidyl-tRNA(his) + 25 L-isoleucyl-tRNA(ile) + 38 L-leucyl-tRNA(leu) + 35 L-lysyl-tRNA(lys) + 7 L-methionyl-tRNA(met) + 21 L-phenylalanyl-tRNA(phe) + 20 L-prolyl-tRNA(pro) + 43 L-seryl-tRNA(ser) + 25 L-threonyl-tRNA(thr) + 9 L-tryptophanyl-tRNA(trp) + 17 L-tyrosyl-tRNA(tyr) + 35 L-valyl-tRNA(val) -> 1425 ADP + 1904 H+ + LPL + 1425 Pi + 34 tRNA(ala) + 22 tRNA(arg) + 20 tRNA(asn) + 22 tRNA(asp) + 10 tRNA(cys) + 13 tRNA(gln) + 31 tRNA(glu) + 32 tRNA(gly) + 16 tRNA(his) + 25 tRNA(ile) + 38 tRNA(leu) + 35 tRNA(lys) + 7 tRNA(met) + 21 tRNA(phe) + 20 tRNA(pro) + 43 tRNA(ser) + 25 tRNA(thr) + 9 tRNA(trp) + 17 tRNA(tyr) + 35 tRNA(val)  (cytosol)

25. PROTEIN BS
   0.6 alanine + 0.377 arginine + 0.2881 asparagine + 0.359 aspartate + 0.145 cysteine + 0.386 glutamate + 0.322 glutamine + 0.538 glycine + 0.143 histidine + 0.324 isoleucine + 0.564 leucine + 0.57 lysine + 0.138 methionine + 0.219 phenylalanine + 0.313 proline + 0.43 serine + 0.386 threonine + 0.044 tryptophan + 0.182 tyrosine + 0.416 valine -> [protein]  (cytosol)

Genes: Alb, LOC110325001, MGP_PahariEiJ_G0029831, LOC110324998, LOC110324265, LOC110324541, MGP_PahariEiJ_G0029820, LOC110324489, MGP_PahariEiJ_G0029822, LOC110324428, MGP_PahariEiJ_G0029824, Apob, Apoc1, Apoc2, Apoc3, Fga, Plg, F2, Tfrc, Apoe, Bmp1